Beta-carotene biosynthesis in Exophiala spinifera

Class: Carotenoid biosynthesis. Proteins placed by automatic annotation (unreviewed entries).

Member: lycopene beta-cyclase (EC 5.5.1.19); 15-cis-phytoene synthase (EC 2.5.1.32). Genes: PV08_05309 (A0A0D2BVF5)
  all-trans-lycopene = gamma-carotene [RHEA:32219]
  gamma-carotene = all-trans-beta-carotene [RHEA:32239]
  2 (2E,6E,10E)-geranylgeranyl diphosphate = 15-cis-phytoene + 2 diphosphate [RHEA:34475]
